Molybdopterin biosynthesis in Geovibrio thiophilus DSM 11263

Genome GCF_004087915.1 (Deferribacterota); 11 of 12 orthologous groups present.

- ModA, ABC-type molybdate transport system, periplasmic component (COG0725): EP073_RS05730 (WP_128466208.1, 239 aa), EP073_RS11355 (WP_128467264.1, 249 aa)
- ModB, ABC-type molybdate transport system, permease component (COG4149): EP073_RS05735 (WP_128466209.1, 224 aa), EP073_RS11360 (WP_128467265.1, 234 aa)
- ModC, ABC-type molybdate transport system, ATPase component (COG4148): EP073_RS05725 (WP_128466207.1, 247 aa), EP073_RS11365 (WP_128467266.1, 360 aa)
- MoaA, GTP 3',8-cyclase MoaA (COG2896; EC 4.1.99.22): EP073_RS01195 (WP_128465352.1, 329 aa)
  GTP + AH2 + S-adenosyl-L-methionine = (8S)-3',8-cyclo-7,8-dihydroguanosine 5'-triphosphate + 5'-deoxyadenosine + L-methionine + A + H(+)
- MoaC, Molybdenum cofactor biosynthesis enzyme MoaC (COG0315; EC 4.6.1.17): EP073_RS12865 (WP_128467569.1, 159 aa)
  (8S)-3',8-cyclo-7,8-dihydroguanosine 5'-triphosphate = cyclic pyranopterin phosphate + diphosphate
- MoaE, Molybdopterin synthase catalytic subunit MoaE (COG0314; EC 2.8.1.12): EP073_RS08665 (WP_128466756.1, 120 aa)
  2 [molybdopterin-synthase sulfur-carrier protein]-C-terminal-Gly-aminoethanethioate + cyclic pyranopterin phosphate + H2O = molybdopterin + 2 [molybdopterin-synthase sulfur-carrier protein]-C-terminal Gly-Gly + 2 H(+)
- MobA, Molybdopterin-guanine dinucleotide biosynthesis protein A (COG0746; EC 2.7.7.77): EP073_RS09380 (WP_241654079.1, 198 aa)
  Mo-molybdopterin + GTP + H(+) = Mo-molybdopterin guanine dinucleotide + diphosphate
- MobB, Molybdopterin-guanine dinucleotide biosynthesis adapter protein (COG1763): EP073_RS07845 (WP_164885311.1, 221 aa)
- ThiF, Molybdopterin biosynthesis adenylyltransferase (COG0476; EC 2.7.7.80): EP073_RS02080 (WP_128465512.1, 270 aa), EP073_RS10150 (WP_128467038.1, 254 aa)
  [molybdopterin-synthase sulfur-carrier protein]-C-terminal Gly-Gly + ATP + H(+) = [molybdopterin-synthase sulfur-carrier protein]-C-terminal Gly-Gly-AMP + diphosphate
- MoeA, Molybdopterin Mo-transferase (COG0303; EC 2.10.1.1): EP073_RS11215 (WP_128467236.1, 341 aa), EP073_RS11220 (WP_128467237.1, 393 aa)
  adenylyl-molybdopterin + molybdate = Mo-molybdopterin + AMP + H(+)
- MoaB, Molybdopterin adenylyltransferase MoaB/MogA (COG0521; EC 2.7.7.75): EP073_RS00245 (WP_128465171.1, 310 aa)
  molybdopterin + ATP + H(+) = adenylyl-molybdopterin + diphosphate
Not found in this genome: MoaD (COG1977)
